L-histidine degradation into L-glutamate in Chelatococcus asaccharovorans

Class: Amino-acid degradation. Proteins placed by automatic annotation (unreviewed entries).

Sub-pathway: N-formimidoyl-L-glutamate from L-histidine
Step 1 of 3: histidine ammonia-lyase (EC 4.3.1.3). Genes: hutH (C7450_107281, A0A2V3UF18)
  L-histidine = trans-urocanate + NH4(+) [RHEA:21232]
Step 2 of 3: urocanate hydratase (EC 4.2.1.49). Genes: hutU (C7450_107279, A0A2V3U4N4)
  4-imidazolone-5-propanoate = trans-urocanate + H2O [RHEA:13101]
Step 3 of 3: imidazolonepropionase (EC 3.5.2.7). Genes: hutI (C7450_107282, A0A2V3U414)
  4-imidazolone-5-propanoate + H2O = N-formimidoyl-L-glutamate [RHEA:23660]
